Tetrahydrofolate biosynthesis in Kushneria indalinina DSM 14324

Class: Cofactor biosynthesis. Proteins placed by automatic annotation (unreviewed entries).

Sub-pathway: 2-amino-4-hydroxy-6-hydroxymethyl-7,8-dihydropteridine diphosphate from 7,8-dihydroneopterin triphosphate
Step 3 of 4: dihydroneopterin aldolase (EC 4.1.2.25); 7,8-dihydroneopterin epimerase (EC 5.1.99.8). Genes: C8D72_0382 (A0A3D9DY65)
  7,8-dihydroneopterin = 6-hydroxymethyl-7,8-dihydropterin + glycolaldehyde [RHEA:10540]
  7,8-dihydroneopterin = 7,8-dihydromonapterin [RHEA:45328]

Sub-pathway: 7,8-dihydrofolate from 2-amino-4-hydroxy-6-hydroxymethyl-7,8-dihydropteridine diphosphate and 4-aminobenzoate
Step 1 of 2: dihydropteroate synthase (EC 2.5.1.15). Genes: C8D72_3353 (A0A3D9DS29)
  (7,8-dihydropterin-6-yl)methyl diphosphate + 4-aminobenzoate = 7,8-dihydropteroate + diphosphate [RHEA:19949]
Step 2 of 2: tetrahydrofolate synthase (EC 6.3.2.17); dihydrofolate synthase (EC 6.3.2.12). Genes: C8D72_0636 (A0A3D9DYV8)
  (6S)-5,6,7,8-tetrahydrofolyl-(gamma-L-Glu)(n) + L-glutamate + ATP = (6S)-5,6,7,8-tetrahydrofolyl-(gamma-L-Glu)(n+1) + ADP + phosphate + H(+) [RHEA:10580]
  7,8-dihydropteroate + L-glutamate + ATP = 7,8-dihydrofolate + ADP + phosphate + H(+) [RHEA:23584]
  (6R)-5,10-methylenetetrahydrofolyl-(gamma-L-Glu)(n) + L-glutamate + ATP = (6R)-5,10-methylenetetrahydrofolyl-(gamma-L-Glu)(n+1) + ADP + phosphate + H(+) [RHEA:51912]
  10-formyltetrahydrofolyl-(gamma-L-Glu)(n) + L-glutamate + ATP = 10-formyltetrahydrofolyl-(gamma-L-Glu)(n+1) + ADP + phosphate + H(+) [RHEA:51904]

Sub-pathway: 5,6,7,8-tetrahydrofolate from 7,8-dihydrofolate
Step 1 of 1: dihydrofolate reductase (EC 1.5.1.3). Genes: C8D72_2712 (A0A3D9DUI3)
  (6S)-5,6,7,8-tetrahydrofolate + NADP(+) = 7,8-dihydrofolate + NADPH + H(+) [RHEA:15009]

Not placed at a step:
Other members. Genes: C8D72_3370 (A0A3D9DST2), C8D72_0381 (A0A3D9DY51)
